A KEGG organism pathway
Organism: Actinomarinicola tropica (Prokaryotes > Bacteria > Actinomycetota > Actinomarinicola)
Derived from the reference map by orthology, which does not show that the pathway is active here.

## Reaction sequence 1 (genes listed for only part of it)
1. L-Aspartate => 4-Phospho-L-aspartate. ATP + L-Aspartate <=> ADP + 4-Phospho-L-aspartate (R00480, EC 2.7.2.4). Catalysed by aspartate kinase: GH723_16420.
2. 4-Phospho-L-aspartate => L-Aspartate 4-semialdehyde. L-Aspartate 4-semialdehyde + Orthophosphate + NADP+ <=> 4-Phospho-L-aspartate + NADPH + H+ (R02291, EC 1.2.1.11). Catalysed by aspartate-semialdehyde dehydrogenase: GH723_16415.
3. L-Aspartate 4-semialdehyde <=> L-Homoserine. L-Homoserine + NAD+ <=> L-Aspartate 4-semialdehyde + NADH + H+ (R01773, EC 1.1.1.3). Catalysed by homoserine dehydrogenase: GH723_05375. Alternatively: L-Homoserine + NADP+ <=> L-Aspartate 4-semialdehyde + NADPH + H+ (R01775, EC 1.1.1.3). Catalysed by homoserine dehydrogenase: GH723_05375.
4. L-Homoserine <=> O-Succinyl-L-homoserine. Succinyl-CoA + L-Homoserine <=> CoA + O-Succinyl-L-homoserine (R01777, EC 2.3.1.46). Catalysed by homoserine O-acetyltransferase/O-succinyltransferase: GH723_08075.
5. O-Succinyl-L-homoserine => L-Cystathionine. O-Succinyl-L-homoserine + L-Cysteine <=> L-Cystathionine + Succinate (R03260, EC 2.5.1.48). Catalysed by cystathionine gamma-synthase: GH723_10030, GH723_15660.
6. From the product of step 3: L-Homoserine => O-Phospho-L-homoserine. Reaction R01771. No gene is listed for this step.
7. O-Phospho-L-homoserine => L-Cystathionine. Reaction R13363. No gene is listed for this step.
8. L-Cystathionine => L-Homocysteine. Reaction R01286. No gene is listed for this step.
9. L-Homocysteine => L-Methionine. 5-Methyltetrahydrofolate + L-Homocysteine <=> Tetrahydrofolate + L-Methionine (R00946, EC 2.1.1.13). Catalysed by 5-methyltetrahydrofolate--homocysteine methyltransferase: metH (GH723_12590).

## Reaction sequence 2 (genes listed for only part of it)
1. L-Methionine => S-Adenosyl-L-methionine. Orthophosphate + Diphosphate + S-Adenosyl-L-methionine <=> ATP + L-Methionine + H2O (R00177, EC 2.5.1.6). Catalysed by S-adenosylmethionine synthetase: GH723_08795.
2. S-Adenosyl-L-methionine => S-Adenosyl-L-homocysteine. Reaction R04858. No gene is listed for this step.
3. S-Adenosyl-L-homocysteine => L-Homocysteine. S-Adenosyl-L-homocysteine + H2O <=> Adenosine + L-Homocysteine (R00192, EC 3.13.2.1). Catalysed by adenosylhomocysteinase: GH723_12210.
4. L-Serine + L-Homocysteine => L-Cystathionine. L-Serine + L-Homocysteine <=> L-Cystathionine + H2O (R01290, EC 4.2.1.22). Catalysed by cystathionine beta-synthase: GH723_10035.

## Further reactions
- 5'-Methylthioadenosine => 5-Methylthio-D-ribose. 5'-Methylthioadenosine + H2O <=> Adenine + 5-Methylthio-D-ribose (R01401, EC 3.2.2.9). Catalysed by adenosylhomocysteine nucleosidase: GH723_16435.
- 5'-Methylthioadenosine => S-Methyl-5-thio-D-ribose 1-phosphate. 5'-Methylthioadenosine + Orthophosphate <=> Adenine + S-Methyl-5-thio-D-ribose 1-phosphate (R01402, EC 2.4.2.28). Catalysed by purine-nucleoside/S-methyl-5'-thioadenosine phosphorylase / adenosine deaminase: pgeF (GH723_18240).
- S-Adenosyl-L-homocysteine => S-Ribosyl-L-homocysteine. S-Adenosyl-L-homocysteine + H2O <=> S-Ribosyl-L-homocysteine + Adenine (R00194, EC 3.2.2.9). Catalysed by adenosylhomocysteine nucleosidase: GH723_16435.
- Methanethiol => L-Methionine. O-Acetyl-L-homoserine + Methanethiol <=> L-Methionine + Acetate (R00651, EC 2.5.1.49). Catalysed by O-acetylhomoserine (thiol)-lyase: GH723_05920.
- L-Homoserine => O-Acetyl-L-homoserine. Acetyl-CoA + L-Homoserine <=> CoA + O-Acetyl-L-homoserine (R01776, EC 2.3.1.31). Catalysed by homoserine O-acetyltransferase/O-succinyltransferase: GH723_08075.
- O-Acetyl-L-homoserine => L-Homocysteine. O-Acetyl-L-homoserine + Hydrogen sulfide <=> L-Homocysteine + Acetate (R01287, EC 2.5.1.49). Catalysed by O-acetylhomoserine (thiol)-lyase: GH723_05920.
- O-Acetyl-L-homoserine => L-Homocysteine. O-Acetyl-L-homoserine + Thiosulfate + Thioredoxin + H+ <=> L-Homocysteine + Sulfite + Thioredoxin disulfide + Acetate (R02026). Catalysed by cystathionine gamma-synthase: GH723_10030, GH723_15660; O-acetylhomoserine (thiol)-lyase: GH723_05920.
- O-Acetyl-L-homoserine => L-Cystathionine. O-Acetyl-L-homoserine + L-Cysteine <=> L-Cystathionine + Acetate (R03217, EC 2.5.1.48). Catalysed by cystathionine gamma-synthase: GH723_10030, GH723_15660.
- O-Succinyl-L-homoserine => 2-Oxobutanoate. O-Succinyl-L-homoserine + H2O <=> 2-Oxobutanoate + Succinate + Ammonia (R00999, EC 2.5.1.48). Catalysed by cystathionine gamma-synthase: GH723_10030, GH723_15660.
- 2-Oxobutanoate <=> (S)-2-Aminobutanoate. (S)-2-Aminobutanoate + 2-Oxoglutarate <=> 2-Oxobutanoate + L-Glutamate (R10991, EC 2.6.1.42). Catalysed by branched-chain amino acid aminotransferase: GH723_06000, GH723_12375.
- O-Succinyl-L-homoserine => L-Homocysteine. O-Succinyl-L-homoserine + Hydrogen sulfide <=> L-Homocysteine + Succinate (R01288, EC 2.5.1.48). Catalysed by cystathionine gamma-synthase: GH723_10030, GH723_15660.
- 3-Sulfino-L-alanine => 3-Sulfinylpyruvate. 3-Sulfino-L-alanine + 2-Oxoglutarate <=> 3-Sulfinylpyruvate + L-Glutamate (R02619, EC 2.6.1.1). Catalysed by aspartate aminotransferase: GH723_05930.
- L-Cysteine <=> Mercaptopyruvate. L-Cysteine + 2-Oxoglutarate <=> Mercaptopyruvate + Glutamate (R00896, EC 2.6.1.1). Catalysed by aspartate aminotransferase: GH723_05930.
- L-Cysteate <=> 3-Sulfopyruvate. L-Cysteate + 2-Oxoglutarate <=> 3-Sulfopyruvate + L-Glutamate (R02433, EC 2.6.1.1). Catalysed by aspartate aminotransferase: GH723_05930.
- L-Cysteine <=> D-Cysteine (R00903, EC 5.1.1.10). Catalysed by amino-acid racemase: GH723_03640.
- O-Phospho-L-serine <=> 3-Phosphonooxypyruvate. O-Phospho-L-serine + 2-Oxoglutarate <=> 3-Phosphonooxypyruvate + L-Glutamate (R04173, EC 2.6.1.52). Catalysed by phosphoserine aminotransferase: GH723_05925.
- 3-Phosphonooxypyruvate <=> 3-Phospho-D-glycerate. 3-Phospho-D-glycerate + NAD+ <=> 3-Phosphonooxypyruvate + NADH + H+ (R01513, EC 1.1.1.95). Catalysed by D-3-phosphoglycerate dehydrogenase / 2-oxoglutarate reductase: GH723_05940.
- (2R)-3-Sulfolactate <=> 3-Sulfopyruvate. (2R)-3-Sulfolactate + NAD+ <=> 3-Sulfopyruvate + NADH + H+ (R07136, EC 1.1.1.37). Catalysed by malate dehydrogenase: GH723_01815.

The pathway described above: Cysteine and methionine metabolism - Actinomarinicola tropica
KEGG pathway atq00270
Class: Metabolism > Amino acid metabolism

Cysteine and methionine are sulfur-containing amino acids. Cysteine is synthesized from serine through different pathways in different organism groups. In bacteria and plants, cysteine is converted from serine (via acetylserine) by transfer of hydrogen sulfide. In animals, methionine-derived homocysteine is used as sulfur source and its condensation product with serine (cystathionine) is converted to cysteine. Cysteine is metabolized to pyruvate in multiple routes. Methionine is an essential amino acid, which animals cannot synthesize. In bacteria and plants, methionine is synthesized from aspartate. S-Adenosylmethionine (SAM), synthesized from methionine and ATP, is a methyl group donor in many important transfer reactions including DNA methylation for regulation of gene expression. SAM may also be used to regenerate methionine in the methionine salvage pathway.
